Psychrobacter pulmonis XL111
============================

Carbohydrate-active enzymes of this genome, by CAZy family (locus or protein name [GenBank protein]).
Taxonomy ID: 228654
Lineage: cellular organisms; Bacteria; Pseudomonadati; Pseudomonadota; Gammaproteobacteria; Moraxellales; Moraxellaceae; Psychrobacter
Glycoside Hydrolases (GH) in 9 proteins; GlycosylTransferases (GT) in 21 proteins; Carbohydrate Esterases (CE) in 2 proteins; Carbohydrate-Binding Modules (CBM) in 5 proteins

GH3
  ACULK5_01680 (NagZ) [YCC06499.1]
GH23
  ACULK5_09995 [YCC05775.1]
  ACULK5_02135 [YCC06584.1]
  ACULK5_07130 [YCC05251.1]
GH23+CBM50+CBM50
  ACULK5_07135 [YCC05252.1]
GH103
  ACULK5_11005 [YCC05966.1]
  ACULK5_03500 [YCC06824.1]
GHnc
  ACULK5_00795 (MltG) [YCC06337.1]
  ACULK5_05340 [YCC07162.1]
GT2
  ACULK5_06390 [YCC05117.1]
  ACULK5_06705 [YCC05169.1]
  ACULK5_06365 [YCC05112.1]
  ACULK5_06375 [YCC05114.1]
GT4
  ACULK5_03365 [YCC06798.1]
  ACULK5_06380 [YCC05115.1]
  ACULK5_03385 [YCC06802.1]
GT14
  ACULK5_03355 [YCC06796.1]
GT19
  ACULK5_05235 (LpxB) [YCC07357.1]
GT20
  ACULK5_06345 [YCC05110.1]
GT28
  ACULK5_09925 (MurG) [YCC05761.1]
GT30
  ACULK5_08670 [YCC05532.1]
GT51
  ACULK5_10670 [YCC05901.1]
  ACULK5_09180 (MtgA) [YCC05620.1]
  ACULK5_08225 (MrcB) [YCC05447.1]
GT56
  ACULK5_06680 [YCC05164.1]
GT73
  ACULK5_06655 [YCC05160.1]
GT119
  ACULK5_11515 [YCC06056.1]
  ACULK5_05345 (RodA) [YCC07163.1]
GT122
  ACULK5_03360 [YCC06797.1]
GTnc
  ACULK5_04375 [YCC06988.1]
CE4
  ACULK5_09330 (PuuE) [YCC05649.1]
CE11
  ACULK5_09895 (LpxC) [YCC05756.1]
CBM50
  ACULK5_03495 [YCC06823.1]
  ACULK5_02810 (LysM) [YCC06704.1]
  ACULK5_02570 [YCC06662.1]
  ACULK5_12175 [YCC06176.1]